Protein biosynthesis > ribosome biogenesis > large ribosomal subunit (LSU) > LSU processome > pre-60S ribosomal subunit nuclear assembly > assembly factor (NOP15)
Marchantia polymorpha, MapMan bin assignment (PLAZA 5.0)

Identifier: 17.1.2.2.1.7
Parent bin: Protein biosynthesis > ribosome biogenesis > large ribosomal subunit (LSU) > LSU processome > pre-60S ribosomal subunit nuclear assembly

Genes assigned to this bin (1):
- Mapoly0059s0023
